One subsystem of KBase model GCF_000017845.1, a genome-scale metabolic model of Crocosphaera subtropica ATCC 51142: 14 reactions and 16 genes.
The model file names no subsystems; reactions are grouped by the subsystem or pathway that their identifiers have in BiGG, VMH, KEGG or MetaCyc, so a group may be only a fragment of its pathway.

reaction | equation | compartment | EC | gene rule | PMID
Na+/glutamate symport | L-Glutamate [extracellular space] + Na+ [extracellular space] ⇌ L-Glutamate [cytosol] + Na+ [cytosol] | several | - | CCE_RS16515 | -
nonpolar-amino-acid-transporting ATPase | H2O [cytosol] + ATP [cytosol] + L-Leucine [extracellular space] → ADP [cytosol] + Phosphate [cytosol] + H+ [cytosol] + L-Leucine [cytosol] | several | 3.6.3.22 | CCE_RS21280 or CCE_RS01915 or CCE_RS14940 or CCE_RS16150 or CCE_RS13905 | -
ATP phosphohydrolase (disaccharide-importing) | H2O [cytosol] + ATP [cytosol] + Amylotriose [extracellular space] → ADP [cytosol] + Phosphate [cytosol] + H+ [cytosol] + Amylotriose [cytosol] | several | 3.6.3.18 | CCE_RS04470 and CCE_RS14925 and CCE_RS01305 and CCE_RS03630 and CCE_RS04475 | -
ATP phosphohydrolase (polar-amino-acid-importing) | H2O [cytosol] + ATP [cytosol] + L-Aspartate [extracellular space] → ADP [cytosol] + Phosphate [cytosol] + L-Aspartate [cytosol] + H+ [cytosol] | several | 3.6.3.21 | CCE_RS13230 and CCE_RS06465 | -
Maltose-ABC transport | H2O [cytosol] + ATP [cytosol] + Maltose [extracellular space] → ADP [cytosol] + Phosphate [cytosol] + H+ [cytosol] + Maltose [cytosol] | several | 3.6.3.18, 3.6.3.19, 3.A.1.1.- | CCE_RS01305 or (CCE_RS14925 and CCE_RS04475 and CCE_RS04470 and CCE_RS03630) | -
ATP phosphohydrolase (polar-amino-acid-importing) | H2O [cytosol] + ATP [cytosol] + L-Glutamate [extracellular space] → ADP [cytosol] + Phosphate [cytosol] + L-Glutamate [cytosol] + H+ [cytosol] | several | 3.6.3.21 | CCE_RS13230 and CCE_RS06465 | -
Glycine betaine transport via ABC system | H2O [cytosol] + ATP [cytosol] + BET [extracellular space] → ADP [cytosol] + Phosphate [cytosol] + H+ [cytosol] + BET [cytosol] | several | 3.A.1.12.- | CCE_RS00590 | -
nonpolar-amino-acid-transporting ATPase | H2O [cytosol] + ATP [cytosol] + L-Proline [extracellular space] → ADP [cytosol] + Phosphate [cytosol] + H+ [cytosol] + L-Proline [cytosol] | several | 3.6.3.22 | CCE_RS00590 | -
monosaccharide-transporting ATPase | H2O [cytosol] + ATP [cytosol] + D-Ribose [extracellular space] → ADP [cytosol] + Phosphate [cytosol] + H+ [cytosol] + D-Ribose [cytosol] | several | 3.6.3.17 | CCE_RS01170 | -
maltohexaose transport via ABC system | H2O [cytosol] + ATP [cytosol] + Maltohexaose [extracellular space] → ADP [cytosol] + Phosphate [cytosol] + H+ [cytosol] + Maltohexaose [cytosol] | several | - | CCE_RS04470 or CCE_RS04475 or CCE_RS01305 or (CCE_RS14925 and CCE_RS03630) | -
nonpolar-amino-acid-transporting ATPase | H2O [cytosol] + ATP [cytosol] + L-Isoleucine [extracellular space] → ADP [cytosol] + Phosphate [cytosol] + H+ [cytosol] + L-Isoleucine [cytosol] | several | 3.6.3.22 | CCE_RS21280 or CCE_RS01915 or CCE_RS14940 or CCE_RS16150 or CCE_RS13905 | -
ATP phosphohydrolase (polar-amino-acid-importing) | H2O [cytosol] + ATP [cytosol] + L-Glutamine [extracellular space] → ADP [cytosol] + Phosphate [cytosol] + L-Glutamine [cytosol] + H+ [cytosol] | several | 3.6.3.21, 7.4.2.1 | CCE_RS21550 | -
nonpolar-amino-acid-transporting ATPase | H2O [cytosol] + ATP [cytosol] + L-Valine [extracellular space] → ADP [cytosol] + Phosphate [cytosol] + H+ [cytosol] + L-Valine [cytosol] | several | 3.6.3.22 | CCE_RS21280 or CCE_RS01915 or CCE_RS14940 or CCE_RS16150 or CCE_RS13905 | -
D-glucose transport via PEP:Pyr PTS | D-Glucose [extracellular space] + Phosphoenolpyruvate [cytosol] → Pyruvate [cytosol] + D-glucose-6-phosphate [cytosol] | several | - | - | -

Subsystem: Transport, Inner Membrane